Lipoic acid metabolism - Pseudomonas silesiensis
KEGG pathway psil00785
Organism: Pseudomonas silesiensis (Prokaryotes > Bacteria > other Gammaproteobacteria > Pseudomonas)
Genes are placed on KEGG's reference pathway by orthology. The organism may not use every step.
Class: Metabolism > Metabolism of cofactors and vitamins

Pyruvate oxidation, pyruvate => acetyl-CoA (module M00307, complete in this genome):
Step 1: Pyruvate + Thiamin diphosphate => 2-(alpha-Hydroxyethyl)thiamine diphosphate. Pyruvate + Thiamin diphosphate <=> 2-(alpha-Hydroxyethyl)thiamine diphosphate + CO2 (R00014, EC 1.2.4.1). Catalysed by pyruvate dehydrogenase E1 component: PMA3_16490, aceE (PMA3_01770).
Step 2: 2-(alpha-Hydroxyethyl)thiamine diphosphate + Enzyme N6-(lipoyl)lysine <=> [Dihydrolipoyllysine-residue acetyltransferase] S-acetyldihydrolipoyllysine + Thiamin diphosphate (R03270, EC 1.2.4.1). Catalysed by pyruvate dehydrogenase E1 component: PMA3_16490, aceE.
Step 3: [Dihydrolipoyllysine-residue acetyltransferase] S-acetyldihydrolipoyllysine => Acetyl-CoA + Enzyme N6-(dihydrolipoyl)lysine. Acetyl-CoA + Enzyme N6-(dihydrolipoyl)lysine <=> CoA + [Dihydrolipoyllysine-residue acetyltransferase] S-acetyldihydrolipoyllysine (R02569, EC 2.3.1.12). Catalysed by pyruvate dehydrogenase E2 component (dihydrolipoyllysine-residue acetyltransferase): PMA3_01765.
- Alternative to steps 1-3: Pyruvate => Acetyl-CoA. Pyruvate + CoA + NAD+ <=> Acetyl-CoA + CO2 + NADH + H+ (R00209, EC 1.2.1.104). Catalysed by pyruvate dehydrogenase E1 component: PMA3_16490, aceE; dihydrolipoyl dehydrogenase: PMA3_15775, PMA3_21230; pyruvate dehydrogenase E2 component (dihydrolipoyllysine-residue acetyltransferase): PMA3_01765.
Step 4: Enzyme N6-(dihydrolipoyl)lysine <=> Enzyme N6-(lipoyl)lysine. Enzyme N6-(dihydrolipoyl)lysine + NAD+ <=> Enzyme N6-(lipoyl)lysine + NADH + H+ (R07618, EC 1.8.1.4). Catalysed by dihydrolipoyl dehydrogenase: PMA3_15775, PMA3_21230.

Lipoic acid biosynthesis, plants and bacteria, octanoyl-ACP => dihydrolipoyl-E2/H (module M00881, complete in this genome):
Step 1: Octanoyl-[acp] => [Lipoyl-carrier protein E2]-N6-octanoyl-L-lysine. Octanoyl-[acp] + Lipoyl-carrier protein E2 <=> [Lipoyl-carrier protein E2]-N6-octanoyl-L-lysine + Acyl-carrier protein (R12427, EC 2.3.1.181). Catalysed by lipoyl(octanoyl) transferase: PMA3_26545.
Step 2: [Lipoyl-carrier protein E2]-N6-octanoyl-L-lysine => Enzyme N6-(dihydrolipoyl)lysine. [Lipoyl-carrier protein E2]-N6-octanoyl-L-lysine + [Fe-S] cluster scaffold protein carrying a [4Fe-4S]2+ cluster + 2 S-Adenosyl-L-methionine + 2 Reduced [2Fe-2S] ferredoxin + 8 H+ <=> Enzyme N6-(dihydrolipoyl)lysine + [Fe-S] cluster scaffold protein + 2 Hydrogen sulfide + 4 Fe2+ + 2 L-Methionine + 2 5'-Deoxyadenosine + 2 Oxidized [2Fe-2S] ferredoxin (R12423, EC 2.8.1.8). Catalysed by lipoyl synthase: PMA3_26540.
Step 3: From the substrate of step 1: Octanoyl-[acp] => [Glycine cleavage system H]-N6-octanoyl-L-lysine. Octanoyl-[acp] + Glycine cleavage system H <=> [Glycine cleavage system H]-N6-octanoyl-L-lysine + Acyl-carrier protein (R12428, EC 2.3.1.181). Catalysed by lipoyl(octanoyl) transferase: PMA3_26545.
Step 4: [Glycine cleavage system H]-N6-octanoyl-L-lysine => Dihydrolipoylprotein. [Glycine cleavage system H]-N6-octanoyl-L-lysine + [Fe-S] cluster scaffold protein carrying a [4Fe-4S]2+ cluster + 2 S-Adenosyl-L-methionine + 2 Reduced [2Fe-2S] ferredoxin + 8 H+ <=> Dihydrolipoylprotein + [Fe-S] cluster scaffold protein + 2 Hydrogen sulfide + 4 Fe2+ + 2 L-Methionine + 2 5'-Deoxyadenosine + 2 Oxidized [2Fe-2S] ferredoxin (R12424, EC 2.8.1.8). Catalysed by lipoyl synthase: PMA3_26540.

Glycine cleavage system (module M00621, complete in this genome):
Step 1: Glycine + Lipoylprotein <=> [Protein]-S8-aminomethyldihydrolipoyllysine + CO2 (R03425, EC 1.4.4.2). Catalysed by glycine cleavage system P protein (glycine dehydrogenase): PMA3_23160, PMA3_28975.
Step 2: [Protein]-S8-aminomethyldihydrolipoyllysine + Tetrahydrofolate <=> Dihydrolipoylprotein + 5,10-Methylenetetrahydrofolate + Ammonia (R04125, EC 2.1.2.10). Catalysed by glycine cleavage system T protein (aminomethyltransferase): PMA3_11120, PMA3_11135, gcvT (PMA3_23170), PMA3_28985.
Step 3: Dihydrolipoylprotein <=> Lipoylprotein. Dihydrolipoylprotein + NAD+ <=> Lipoylprotein + NADH + H+ (R03815, EC 1.8.1.4). Catalysed by dihydrolipoyl dehydrogenase: PMA3_15775, PMA3_21230.
Step 4: From the substrate of step 2: Glycine + Tetrahydrofolate => Ammonia + 5,10-Methylenetetrahydrofolate. Glycine + Tetrahydrofolate + NAD+ <=> 5,10-Methylenetetrahydrofolate + Ammonia + CO2 + NADH + H+ (R01221, EC 1.4.1.27). Catalysed by glycine cleavage system P protein (glycine dehydrogenase): PMA3_23160, PMA3_28975; dihydrolipoyl dehydrogenase: PMA3_15775, PMA3_21230; glycine cleavage system T protein (aminomethyltransferase): PMA3_11120, PMA3_11135, gcvT, PMA3_28985; glycine cleavage system H protein: PMA3_23155, PMA3_28980.

Further reactions:
- Links Enzyme N6-(dihydrolipoyl)lysine + 2-Methylpropanoyl-CoA and [Dihydrolipoyllysine-residue (2-methylpropanoyl)transferase] S-(2-methylpropanoyl)dihydrolipoyllysine. 2-Methylpropanoyl-CoA + Enzyme N6-(dihydrolipoyl)lysine <=> CoA + [Dihydrolipoyllysine-residue (2-methylpropanoyl)transferase] S-(2-methylpropanoyl)dihydrolipoyllysine (R02662, EC 2.3.1.168). Catalysed by 2-oxoisovalerate dehydrogenase E2 component (dihydrolipoyl transacylase): PMA3_15770.
- Links Enzyme N6-(dihydrolipoyl)lysine + (S)-2-Methylbutanoyl-CoA and [Dihydrolipoyllysine-residue (2-methylpropanoyl)transferase] S-(2-methylbutanoyl)dihydrolipoyllysine. (S)-2-Methylbutanoyl-CoA + Enzyme N6-(dihydrolipoyl)lysine <=> CoA + [Dihydrolipoyllysine-residue (2-methylpropanoyl)transferase] S-(2-methylbutanoyl)dihydrolipoyllysine (R03174, EC 2.3.1.168). Catalysed by 2-oxoisovalerate dehydrogenase E2 component (dihydrolipoyl transacylase): PMA3_15770.
- Links Enzyme N6-(dihydrolipoyl)lysine + 3-Methylbutanoyl-CoA and [Dihydrolipoyllysine-residue (2-methylpropanoyl)transferase] S-(3-methylbutanoyl)dihydrolipoyllysine. 3-Methylbutanoyl-CoA + Enzyme N6-(dihydrolipoyl)lysine <=> CoA + [Dihydrolipoyllysine-residue (2-methylpropanoyl)transferase] S-(3-methylbutanoyl)dihydrolipoyllysine (R04097, EC 2.3.1.168). Catalysed by 2-oxoisovalerate dehydrogenase E2 component (dihydrolipoyl transacylase): PMA3_15770.
- 2-Oxoglutarate + Thiamin diphosphate => 3-Carboxy-1-hydroxypropyl-ThPP. 2-Oxoglutarate + Thiamin diphosphate <=> 3-Carboxy-1-hydroxypropyl-ThPP + CO2 (R00621, EC 1.2.4.2). Catalysed by 2-oxoglutarate dehydrogenase E1 component: PMA3_21240.
- 3-Carboxy-1-hydroxypropyl-ThPP + Enzyme N6-(lipoyl)lysine <=> [Dihydrolipoyllysine-residue succinyltransferase] S-succinyldihydrolipoyllysine + Thiamin diphosphate (R03316, EC 1.2.4.2). Catalysed by 2-oxoglutarate dehydrogenase E1 component: PMA3_21240.
- Links Thiamin diphosphate + 3-Methyl-2-oxobutanoic acid and 2-Methyl-1-hydroxypropyl-ThPP. 3-Methyl-2-oxobutanoic acid + Thiamin diphosphate <=> 2-Methyl-1-hydroxypropyl-ThPP + CO2 (R07599, EC 1.2.4.4). Catalysed by 2-oxoisovalerate dehydrogenase E1 component subunit alpha: PMA3_15760; 2-oxoisovalerate dehydrogenase E1 component subunit beta: PMA3_15765.
- Links 2-Methyl-1-hydroxypropyl-ThPP + Enzyme N6-(lipoyl)lysine and Thiamin diphosphate + [Dihydrolipoyllysine-residue (2-methylpropanoyl)transferase] S-(2-methylpropanoyl)dihydrolipoyllysine. 2-Methyl-1-hydroxypropyl-ThPP + Enzyme N6-(lipoyl)lysine <=> [Dihydrolipoyllysine-residue (2-methylpropanoyl)transferase] S-(2-methylpropanoyl)dihydrolipoyllysine + Thiamin diphosphate (R07600, EC 1.2.4.4). Catalysed by 2-oxoisovalerate dehydrogenase E1 component subunit alpha: PMA3_15760; 2-oxoisovalerate dehydrogenase E1 component subunit beta: PMA3_15765.
- Links Thiamin diphosphate + 4-Methyl-2-oxopentanoate and 3-Methyl-1-hydroxybutyl-ThPP. 4-Methyl-2-oxopentanoate + Thiamin diphosphate <=> 3-Methyl-1-hydroxybutyl-ThPP + CO2 (R07601, EC 1.2.4.4). Catalysed by 2-oxoisovalerate dehydrogenase E1 component subunit alpha: PMA3_15760; 2-oxoisovalerate dehydrogenase E1 component subunit beta: PMA3_15765.
- Links 3-Methyl-1-hydroxybutyl-ThPP + Enzyme N6-(lipoyl)lysine and Thiamin diphosphate + [Dihydrolipoyllysine-residue (2-methylpropanoyl)transferase] S-(3-methylbutanoyl)dihydrolipoyllysine. 3-Methyl-1-hydroxybutyl-ThPP + Enzyme N6-(lipoyl)lysine <=> [Dihydrolipoyllysine-residue (2-methylpropanoyl)transferase] S-(3-methylbutanoyl)dihydrolipoyllysine + Thiamin diphosphate (R07602, EC 1.2.4.4). Catalysed by 2-oxoisovalerate dehydrogenase E1 component subunit alpha: PMA3_15760; 2-oxoisovalerate dehydrogenase E1 component subunit beta: PMA3_15765.
- Links Thiamin diphosphate + (S)-3-Methyl-2-oxopentanoic acid and 2-Methyl-1-hydroxybutyl-ThPP. (S)-3-Methyl-2-oxopentanoic acid + Thiamin diphosphate <=> 2-Methyl-1-hydroxybutyl-ThPP + CO2 (R07603, EC 1.2.4.4). Catalysed by 2-oxoisovalerate dehydrogenase E1 component subunit alpha: PMA3_15760; 2-oxoisovalerate dehydrogenase E1 component subunit beta: PMA3_15765.
- Links 2-Methyl-1-hydroxybutyl-ThPP + Enzyme N6-(lipoyl)lysine and Thiamin diphosphate + [Dihydrolipoyllysine-residue (2-methylpropanoyl)transferase] S-(2-methylbutanoyl)dihydrolipoyllysine. 2-Methyl-1-hydroxybutyl-ThPP + Enzyme N6-(lipoyl)lysine <=> [Dihydrolipoyllysine-residue (2-methylpropanoyl)transferase] S-(2-methylbutanoyl)dihydrolipoyllysine + Thiamin diphosphate (R07604, EC 1.2.4.4). Catalysed by 2-oxoisovalerate dehydrogenase E1 component subunit alpha: PMA3_15760; 2-oxoisovalerate dehydrogenase E1 component subunit beta: PMA3_15765.
- [Dihydrolipoyllysine-residue succinyltransferase] S-glutaryldihydrolipoyllysine => Enzyme N6-(dihydrolipoyl)lysine + Glutaryl-CoA. Glutaryl-CoA + Enzyme N6-(dihydrolipoyl)lysine <=> CoA + [Dihydrolipoyllysine-residue succinyltransferase] S-glutaryldihydrolipoyllysine (R02571, EC 2.3.1.61). Catalysed by 2-oxoglutarate dehydrogenase E2 component (dihydrolipoamide succinyltransferase): PMA3_21235.
- [Dihydrolipoyllysine-residue succinyltransferase] S-succinyldihydrolipoyllysine => Succinyl-CoA + Enzyme N6-(dihydrolipoyl)lysine. Succinyl-CoA + Enzyme N6-(dihydrolipoyl)lysine <=> CoA + [Dihydrolipoyllysine-residue succinyltransferase] S-succinyldihydrolipoyllysine (R02570, EC 2.3.1.61). Catalysed by 2-oxoglutarate dehydrogenase E2 component (dihydrolipoamide succinyltransferase): PMA3_21235.

Modules complete in this genome:
- Glycine cleavage system (M00621)
- Pyruvate oxidation, pyruvate => acetyl-CoA (M00307)
- Lipoic acid biosynthesis, plants and bacteria, octanoyl-ACP => dihydrolipoyl-E2/H (M00881)
